Organism: Hominimerdicola alba SY3. Proteins placed by automatic annotation (unreviewed entries).

Sub-pathway: L-threonine from L-aspartate
Step 1 of 5: aspartate kinase (EC 2.7.2.4). Genes: RASY3_16590 (A0A011WLK9)
  L-aspartate + ATP = 4-phospho-L-aspartate + ADP [RHEA:23776]
Step 3 of 5: homoserine dehydrogenase (EC 1.1.1.3). Genes: RASY3_11865 (A0A011VWQ1)
  L-homoserine + NADP(+) = L-aspartate 4-semialdehyde + NADPH + H(+) [RHEA:15761]
Step 4 of 5: homoserine kinase (EC 2.7.1.39). Genes: thrB (RASY3_10760, A0A011UDW9)
  L-homoserine + ATP = O-phospho-L-homoserine + ADP + H(+) [RHEA:13985]

Pathway: L-threonine biosynthesis (amino-acid biosynthesis) in Hominimerdicola alba SY3.
